CTP biosynthesis via de novo pathway in Labilibaculum manganireducens

Class: Pyrimidine metabolism. Proteins placed by automatic annotation (unreviewed entries).

Sub-pathway: UDP from UMP (UMPK route)
Step 1 of 1: UMP kinase (EC 2.7.4.22). Genes: pyrH (BZG01_13115, A0A2N3I4Y8)
  UMP + ATP = UDP + ADP [RHEA:24400]

Sub-pathway: CTP from UDP
Step 2 of 2: CTP synthase (glutamine hydrolyzing) (EC 6.3.4.2). Genes: pyrG (BZG01_06145, A0A2N3IC79)
  UTP + L-glutamine + ATP + H2O = CTP + L-glutamate + ADP + phosphate + 2 H(+) [RHEA:26426]
  L-glutamine + H2O = L-glutamate + NH4(+) [RHEA:15889]
  UTP + NH4(+) + ATP = CTP + ADP + phosphate + 2 H(+) [RHEA:16597]
